A KEGG organism pathway
Organism: Neisseria bacilliformis (Prokaryotes > Bacteria > Betaproteobacteria > Neisseria)
Projected from a reference pathway through KEGG orthologs, so not all of it need apply to this organism.

Reactions
- D-Glucose 1-phosphate => UDP-glucose. UTP + D-Glucose 1-phosphate <=> Diphosphate + UDP-glucose (R00289, EC 2.7.7.9). Catalysed by UTP--glucose-1-phosphate uridylyltransferase: galU (H3L91_09275).
- D-Glucose 1-phosphate <=> D-Glucose 6-phosphate (R08639, EC 5.4.2.2). Catalysed by phosphomannomutase / phosphoglucomutase: H3L91_09575.
- D-Glucose 6-phosphate <=> D-Fructose 6-phosphate (R00771, EC 5.3.1.9). Catalysed by glucose-6-phosphate isomerase: pgi (H3L91_11755).
- D-Fructose => D-Fructose 6-phosphate. ATP + D-Fructose <=> ADP + D-Fructose 6-phosphate (R00760, EC 2.7.1.4). Catalysed by fructokinase: H3L91_03290.

This pathway is Starch and sucrose metabolism - Neisseria bacilliformis.
KEGG pathway nbc00500
Class: Metabolism > Carbohydrate metabolism
